A KEGG organism pathway
Organism: Nocardioides seonyuensis (Prokaryotes > Bacteria > Actinomycetota > Nocardioides)
Derived from the reference map by orthology, which does not show that the pathway is active here.
Only part of this genome's gene assignments is listed here.

[Genes]
- EXE58_14200: undecaprenyl/decaprenyl-phosphate alpha-N-acetylglucosaminyl 1-phosphate transferase [K02851; EC 2.7.8.33, 2.7.8.35]

The pathway described above: Exopolysaccharide biosynthesis - Nocardioides seonyuensis
KEGG pathway nsn00543
Class: Metabolism > Glycan biosynthesis and metabolism
